ERCC2: predicted functional interactions
Reactome functional interaction network. Organism: Homo sapiens.

- ERCC2 has a predicted functional interaction (classifier score) with MED10 (0.94), MED11 (0.94), MED14 (0.94), MED16 (0.94), MED17 (0.94), MED18 (0.94), MED19 (0.91), MED20 (0.94), MED21 (0.94), MED22 (0.91), MED23 (0.91), MED24 (0.91), MED27 (0.91), MED29 (0.91), MED31 (0.94), MED4 (0.94), MED6 (0.94), MED8 (0.94), RAD51 (0.91), RAD52 (0.89).